L-arabinan degradation in Haloferula luteola

Class: Glycan metabolism. Proteins placed by automatic annotation (unreviewed entries).

Other members. Genes: HNR46_001832 (A0A840V0S7), HNR46_001200 (A0A840V1N2), HNR46_000130 (A0A840V814)
